(R,R)-butane-2,3-diol biosynthesis in Agromyces kandeliae

Class: Polyol metabolism. Proteins placed by automatic annotation (unreviewed entries).

Sub-pathway: (R,R)-butane-2,3-diol from pyruvate
Step 2 of 3: acetolactate decarboxylase (EC 4.1.1.5). Genes: budA (GJR97_13750, A0A6L5R3Y5)
  (2S)-2-acetolactate + H(+) = (R)-acetoin + CO2 [RHEA:21580]
